Pathway: Glycine, serine and threonine metabolism - Aeromicrobium yanjiei
KEGG pathway aef00260
Organism: Aeromicrobium yanjiei (Prokaryotes > Bacteria > Actinomycetota > Aeromicrobium)
Derived from the reference map by orthology, which does not show that the pathway is active here.
Class: Metabolism > Amino acid metabolism

[Serine biosynthesis, glycerate-3P => serine (module M00020, complete in this genome)]
(1) 3-Phospho-D-glycerate <=> 3-Phosphonooxypyruvate. 3-Phospho-D-glycerate + NAD+ <=> 3-Phosphonooxypyruvate + NADH + H+ (R01513, EC 1.1.1.95). Catalysed by D-3-phosphoglycerate dehydrogenase / 2-oxoglutarate reductase: serA (GEV26_17545).
(2) 3-Phosphonooxypyruvate <=> O-Phospho-L-serine. O-Phospho-L-serine + 2-Oxoglutarate <=> 3-Phosphonooxypyruvate + L-Glutamate (R04173, EC 2.6.1.52). Catalysed by phosphoserine aminotransferase: GEV26_14280.
(3) O-Phospho-L-serine => L-Serine. O-Phospho-L-serine + H2O <=> L-Serine + Orthophosphate (R00582, EC 3.1.3.3). Catalysed by phosphoserine phosphatase: serB (GEV26_08130).

[Betaine biosynthesis, choline => betaine (module M00555, complete in this genome)]
(1) Choline => Betaine aldehyde. Choline + Acceptor <=> Betaine aldehyde + Reduced acceptor (R01025, EC 1.1.99.1). Catalysed by choline dehydrogenase: betA (GEV26_13530).
(2) Betaine aldehyde => Betaine. Betaine aldehyde + NAD+ + H2O <=> Betaine + NADH + 2 H+ (R02565, EC 1.2.1.8). Catalysed by betaine-aldehyde dehydrogenase: GEV26_13525, GEV26_04335. Alternatively: Betaine aldehyde + NADP+ + H2O <=> Betaine + NADPH + 2 H+ (R02566, EC 1.2.1.8). Catalysed by betaine-aldehyde dehydrogenase: GEV26_13525, GEV26_04335.

[Glycine cleavage system (module M00621, complete in this genome)]
(1) Glycine + Lipoylprotein <=> [Protein]-S8-aminomethyldihydrolipoyllysine + CO2 (R03425, EC 1.4.4.2). Catalysed by glycine cleavage system P protein (glycine dehydrogenase): gcvP (GEV26_09025).
(2) [Protein]-S8-aminomethyldihydrolipoyllysine + Tetrahydrofolate <=> Dihydrolipoylprotein + 5,10-Methylenetetrahydrofolate + Ammonia (R04125, EC 2.1.2.10). Catalysed by glycine cleavage system T protein (aminomethyltransferase): gcvT (GEV26_06640).
(3) Dihydrolipoylprotein => Lipoylprotein. Dihydrolipoylprotein + NAD+ <=> Lipoylprotein + NADH + H+ (R03815, EC 1.8.1.4). Catalysed by dihydrolipoyl dehydrogenase: lpdA (GEV26_06620).
(4) From the substrate of step 2: Glycine + Tetrahydrofolate => Ammonia + 5,10-Methylenetetrahydrofolate. Glycine + Tetrahydrofolate + NAD+ <=> 5,10-Methylenetetrahydrofolate + Ammonia + CO2 + NADH + H+ (R01221, EC 1.4.1.27). Catalysed by glycine cleavage system P protein (glycine dehydrogenase): gcvP; dihydrolipoyl dehydrogenase: lpdA; glycine cleavage system T protein (aminomethyltransferase): gcvT; glycine cleavage system H protein: gcvH (GEV26_09050).

[Threonine biosynthesis, aspartate => homoserine => threonine (module M00018, partly present)]
(1) L-Aspartate => 4-Phospho-L-aspartate. ATP + L-Aspartate <=> ADP + 4-Phospho-L-aspartate (R00480, EC 2.7.2.4). Catalysed by aspartate kinase: GEV26_01475.
(2) 4-Phospho-L-aspartate => L-Aspartate 4-semialdehyde. L-Aspartate 4-semialdehyde + Orthophosphate + NADP+ <=> 4-Phospho-L-aspartate + NADPH + H+ (R02291, EC 1.2.1.11). Catalysed by aspartate-semialdehyde dehydrogenase: GEV26_01480.
(3) L-Aspartate 4-semialdehyde <=> L-Homoserine. L-Homoserine + NAD+ <=> L-Aspartate 4-semialdehyde + NADH + H+ (R01773, EC 1.1.1.3). Catalysed by homoserine dehydrogenase: GEV26_12575. Alternatively: L-Homoserine + NADP+ <=> L-Aspartate 4-semialdehyde + NADPH + H+ (R01775, EC 1.1.1.3). Catalysed by homoserine dehydrogenase: GEV26_12575.
(4) L-Homoserine => O-Phospho-L-homoserine. Reaction R01771. No gene is listed for this step.
(5) O-Phospho-L-homoserine => L-Threonine. O-Phospho-L-homoserine + H2O <=> L-Threonine + Orthophosphate (R01466, EC 4.2.3.1). Catalysed by threonine synthase: GEV26_03120.

[Further reactions]
  Glycine <=> L-Serine. 5,10-Methylenetetrahydrofolate + Glycine + H2O <=> Tetrahydrofolate + L-Serine (R00945, EC 2.1.2.1). Catalysed by glycine hydroxymethyltransferase: GEV26_00350.
  L-Serine => Pyruvate. L-Serine <=> Pyruvate + Ammonia (R00220, EC 4.3.1.19). Catalysed by threonine dehydratase: ilvA (GEV26_03840), GEV26_13370.
  L-Serine + L-Homocysteine => L-Cystathionine. L-Serine + L-Homocysteine <=> L-Cystathionine + H2O (R01290, EC 4.2.1.22). Catalysed by cystathionine beta-synthase: GEV26_10615.
  L-Threonine => 2-Oxobutanoate. L-Threonine <=> 2-Oxobutanoate + Ammonia (R00996, EC 4.3.1.19). Catalysed by threonine dehydratase: ilvA, GEV26_13370.
  L-Serine => L-Cysteine. L-Serine + Hydrogen sulfide <=> L-Cysteine + H2O (R00891, EC 4.2.1.22). Catalysed by cystathionine beta-synthase: GEV26_10615.
  L-Serine => L-Tryptophan. L-Serine + Indoleglycerol phosphate <=> L-Tryptophan + D-Glyceraldehyde 3-phosphate + H2O (R02722, EC 4.2.1.20). Catalysed by tryptophan synthase alpha chain: GEV26_07090; tryptophan synthase beta chain: trpB (GEV26_07085).
  D-Glycerate => 2-Phospho-D-glycerate. D-Glycerate + ATP <=> 2-Phospho-D-glycerate + ADP (R08572, EC 2.7.1.165). Catalysed by glycerate 2-kinase: GEV26_06675.
  2-Phospho-D-glycerate <=> 3-Phospho-D-glycerate (R01518, EC 5.4.2.11). Catalysed by 2,3-bisphosphoglycerate-dependent phosphoglycerate mutase: GEV26_02830.

[Modules complete in this genome]
  Serine biosynthesis, glycerate-3P => serine (M00020)
  Betaine biosynthesis, choline => betaine (M00555)
  Glycine cleavage system (M00621)
